A KEGG organism pathway
Organism: Streptomyces sp. NL15-2K (Prokaryotes > Bacteria > Actinomycetota > Streptomyces)
The steps and any description are KEGG's general ones. This genome's genes are matched to them by orthology.

## Interactions and regulation (reference wiring, genes placed by orthology)
  Orthophosphate is linked to the complex of pstB + pstA + pstC + pstS group (pstS, Q4V64_27915 [pstS], Q4V64_27930 [pstS], Q4V64_28615 [pstS], Q4V64_42115 [pstS]) (relation type not given).
  Teichoic acid is linked to the complex of Q4V64_19935 [tagH]/Q4V64_47095 [tagH] + Q4V64_19930 [tagG]/Q4V64_47090 [tagG] (relation type not given).
  Alkanesulfonate is linked to the complex of Q4V64_40630 [ssuB] group (Q4V64_40630 [ssuB], Q4V64_41435 [ssuB], Q4V64_48225 [ssuB], Q4V64_50115 [ssuB]) + Q4V64_40625 [ssuC] group (Q4V64_40625 [ssuC], Q4V64_41430 [ssuC], Q4V64_48230 [ssuC], Q4V64_50120 [ssuC]) + Q4V64_17065 [ssuA] group (Q4V64_17065 [ssuA], Q4V64_40635 [ssuA], Q4V64_41425 [ssuA], Q4V64_41935 [ssuA], Q4V64_48220 [ssuA], Q4V64_50100 [ssuA], Q4V64_50110 [ssuA]) (relation type not given).
  4-Amino-5-hydroxymethyl-2-methylpyrimidine/N-Formyl-4-amino-5-aminomethyl-2-methylpyrimidine is linked to Q4V64_49835 [thiY] (relation type not given).
  L-Glutamate/L-Aspartate is linked to Q4V64_35875 [gltI] (relation type not given).
  Oleandomycin is linked to the complex of Q4V64_13890 [oleC4]/Q4V64_31390 [oleC4] + Q4V64_13885 [oleC5]/Q4V64_31395 [oleC5] (relation type not given).
  Spermidine/Putrescine is linked to the complex of Q4V64_37990 [potA] + Q4V64_37995 [potB] + Q4V64_38000 [potC] + Q4V64_37985 [potD] (relation type not given).
  Thiamine is linked to the complex of Q4V64_37885 [thiQ] + Q4V64_37880 [thiP] + Q4V64_37875 [thiB] (relation type not given).
  Fe3+ is linked to the complex of Q4V64_27000 [afuC]/Q4V64_43245 [afuC] + Q4V64_26995 [afuB]/Q4V64_43250 [afuB] + Q4V64_26990 [afuA]/Q4V64_43255 [afuA] (relation type not given).
  Molybdate is linked to the complex of Q4V64_08490 [modC] + Q4V64_08485 [modB] + modA (relation type not given).
  L-Glutamate is linked to the complex of Q4V64_38625 [gluA] + Q4V64_38610 [gluD] + Q4V64_38615 [gluC] + Q4V64_38620 [gluB] (relation type not given).
  L-Arginine/L-Lysine/L-Histidine is linked to Q4V64_49560 [artR] (relation type not given).
  Maltose/Maltodextrin is linked to ugpC/Q4V64_10540 [msmX] (relation type not given).
  Betaine/Choline/L-Proline is linked to the complex of Q4V64_09935 [proV] group (Q4V64_09935 [proV], Q4V64_27115 [proV], Q4V64_32090 [proV], Q4V64_01235 [proV]) + Q4V64_09925 [proW] group (Q4V64_09925 [proW], Q4V64_27120 [proW], Q4V64_32095 [proW], Q4V64_01230 [proW]) + Q4V64_27110 [proX]/Q4V64_32100 [proX]/Q4V64_01225 [proX] (relation type not given).
  Betaine/Choline/L-Proline is linked to the complex of Q4V64_19525 [opuA]/Q4V64_40225 [opuA] + Q4V64_19520 [opuBD] group (Q4V64_19520 [opuBD], Q4V64_19530 [opuBD], Q4V64_40230 [opuBD], Q4V64_40235 [opuBD]) + Q4V64_19535 [opuC]/Q4V64_40260 [opuC] (relation type not given).
  Galactose oligosaccharide/Cyclomaltodextrin/Maltodextrin is linked to the complex of ugpC/Q4V64_10540 [msmX] + Q4V64_13800 [ganQ] + Q4V64_13805 [ganP] + Q4V64_13810 [cycB] (relation type not given).
  L-Valine/L-Leucine/L-Isoleucine is linked to the complex of Q4V64_10850 [livF] group (Q4V64_10850 [livF], Q4V64_12595 [livF], Q4V64_23620 [livF], Q4V64_51380 [livF]) + Q4V64_12590 [livG]/Q4V64_23615 [livG]/Q4V64_51375 [livG] + Q4V64_12585 [livM]/Q4V64_23610 [livM] + Q4V64_12580 [livH]/Q4V64_23605 [livH] + Q4V64_07935 [livK] group (Q4V64_07935 [livK], Q4V64_12575 [livK], Q4V64_22880 [livK], Q4V64_23625 [livK], Q4V64_52940 [livK]) (relation type not given).
  Melibiose/Raffinose/Isomaltotriose is linked to the complex of ugpC/Q4V64_10540 [msmX] + Q4V64_08445 [msmG] group (Q4V64_08445 [msmG], Q4V64_19735 [msmG], Q4V64_22165 [msmG], Q4V64_38135 [msmG], Q4V64_39855 [msmG]) + Q4V64_08450 [msmF] group (Q4V64_08450 [msmF], Q4V64_19730 [msmF], Q4V64_22170 [msmF], Q4V64_33850 [msmF], Q4V64_38130 [msmF], Q4V64_39850 [msmF]) + Q4V64_08455 [msmE] group (Q4V64_08455 [msmE], Q4V64_19725 [msmE], Q4V64_22175 [msmE], Q4V64_33855 [msmE], Q4V64_38125 [msmE], Q4V64_39845 [msmE]) (relation type not given).
  Mannitol/D-Sorbitol is linked to the complex of ugpC/Q4V64_10540 [msmX] + Q4V64_03835 [smoG]/Q4V64_11850 [smoG] + Q4V64_03830 [smoF]/Q4V64_11845 [smoF] + Q4V64_03825 [smoE]/Q4V64_11840 [smoE] (relation type not given).
  D-Methionine is linked to the complex of Q4V64_09560 [metN] + Q4V64_09555 [metI] + Q4V64_09550 [metQ] (relation type not given).
  Urea is linked to the complex of urtE + urtD + urtC + urtB + urtA group (urtA, Q4V64_18010 [urtA], Q4V64_18030 [urtA], Q4V64_51850 [urtA], Q4V64_01550 [urtA]) (relation type not given).
  Sucrose/Maltose/alpha,alpha-Trehalose is linked to the complex of Q4V64_19815 [aglE] + ugpC/Q4V64_10540 [msmX] + Q4V64_19825 [aglG] + Q4V64_19820 [aglF] (relation type not given).
  Digalacturonate is linked to the complex of Q4V64_02650 [aguG] + Q4V64_02655 [aguF] + Q4V64_02660 [aguE] (relation type not given).
  Aldotetraouronic acid is linked to the complex of Q4V64_11515 [lplC]/Q4V64_38090 [lplC]/Q4V64_39705 [lplC] + Q4V64_11520 [lplB]/Q4V64_38085 [lplB]/Q4V64_39700 [lplB] + Q4V64_11510 [lplA]/Q4V64_38080 [lplA]/Q4V64_39710 [lplA] (relation type not given).
  Oligopeptide is linked to the complex of Q4V64_34390 [oppF] + Q4V64_34385 [oppD] + Q4V64_34380 [oppC] + Q4V64_34375 [oppB] + Q4V64_34370 [oppA] (relation type not given).
  alpha,alpha-Trehalose/Maltose is linked to the complex of Q4V64_18680 [thuG]/Q4V64_52750 [thuG] + Q4V64_18685 [thuF]/Q4V64_52755 [thuF] + Q4V64_18690 [thuE]/Q4V64_52760 [thuE]/Q4V64_01740 [thuE] (relation type not given).
  N-Acetyl-D-glucosamine is linked to the complex of Q4V64_27370 [ngcG]/Q4V64_33845 [ngcG]/Q4V64_39755 [ngcG] + Q4V64_27375 [ngcF]/Q4V64_39750 [ngcF] + ngcE/Q4V64_27380 [ngcE] (relation type not given).
  Cellobiose is linked to the complex of ugpC/Q4V64_10540 [msmX] + Q4V64_05755 [cebG] group (Q4V64_05755 [cebG], Q4V64_11880 [cebG], Q4V64_18540 [cebG], Q4V64_46490 [cebG], Q4V64_47515 [cebG]) + Q4V64_11885 [cebF] group (Q4V64_11885 [cebF], Q4V64_18535 [cebF], Q4V64_46495 [cebF], Q4V64_47510 [cebF]) + Q4V64_11890 [cebE] group (Q4V64_11890 [cebE], Q4V64_18530 [cebE], Q4V64_46500 [cebE], Q4V64_47505 [cebE]) (relation type not given).
  Chitobiose is linked to the complex of Q4V64_40105 [chiG] + Q4V64_40110 [chiF] + Q4V64_40115 [chiE] (relation type not given).
  alpha-1,5-L-Arabinobiose/alpha-1,5-L-Arabinotriose/alpha-1,5-L-Arabinotetraose is linked to the complex of ugpC/Q4V64_10540 [msmX] + Q4V64_04535 [araQ] + Q4V64_04540 [araP] + Q4V64_04545 [araN] (relation type not given).
  Chitobiose is linked to the complex of Q4V64_19630 [dasC]/Q4V64_35000 [dasC] + Q4V64_19635 [dasB]/Q4V64_34995 [dasB] + Q4V64_19640 [dasA]/Q4V64_34990 [dasA] + ugpC/Q4V64_10540 [msmX] (relation type not given).
  Phospholipid is linked to the complex of Q4V64_41680 [mlaE]/Q4V64_41685 [mlaE] + Q4V64_41650 [mlaD] group (Q4V64_41650 [mlaD], Q4V64_41655 [mlaD], Q4V64_41660 [mlaD], Q4V64_41665 [mlaD], Q4V64_41670 [mlaD], Q4V64_41675 [mlaD]) (relation type not given).
  Coelichelin/Fe-enterobactin is linked to the complex of Q4V64_18430 [desE] group (Q4V64_18430 [desE], Q4V64_33080 [fagD], Q4V64_48325 [fagD], Q4V64_52650 [fagD]) + Q4V64_11020 [fepD]/Q4V64_48320 [fepD]/Q4V64_52635 [fepD] + Q4V64_11010 [fepC]/Q4V64_52645 [fepC] + Q4V64_11015 [fepG]/Q4V64_48315 [fepG]/Q4V64_52640 [fepG] (relation type not given).
  D-Glucose/D-Mannose is linked to the complex of ugpC/Q4V64_10540 [msmX] + Q4V64_42655 [gtsC] + Q4V64_42650 [gtsB] + Q4V64_42645 [gtsA] (relation type not given).
  Adenosine/Inosine/Uridine is linked to the complex of Q4V64_06480 [bmpA] group (Q4V64_06480 [bmpA], Q4V64_14350 [bmpA], Q4V64_32690 [bmpA], Q4V64_32705 [bmpA]) + Q4V64_06465 [nupC]/Q4V64_14335 [nupC]/Q4V64_32720 [nupC] + Q4V64_06475 [nupA]/Q4V64_14345 [nupA]/Q4V64_32710 [nupA] + Q4V64_06470 [nupB]/Q4V64_14340 [nupB]/Q4V64_32715 [nupB] (relation type not given).
  Zinc cation is linked to the complex of Q4V64_16175 [znuC] + Q4V64_16180 [znuB] + Q4V64_16170 [znuA] (relation type not given).
  Zinc cation/Manganese/Fe2+ is linked to Q4V64_43950 [troB] (relation type not given).
  D-Xylose is linked to the complex of Q4V64_39770 [xylG]/Q4V64_49985 [xylG] + Q4V64_39775 [xylH]/Q4V64_49980 [xylH] + Q4V64_21965 [xylF] group (Q4V64_21965 [xylF], Q4V64_24615 [xylF], Q4V64_26775 [xylF], Q4V64_27095 [xylF], Q4V64_28255 [xylF], Q4V64_39765 [xylF], Q4V64_49990 [xylF], Q4V64_50000 [xylF]) (relation type not given).
  AI-2/D-Ribose/D-Xylose is linked to the complex of Q4V64_18115 [rbsA] group (Q4V64_18115 [rbsA], Q4V64_46030 [rbsA], Q4V64_49140 [rbsA], Q4V64_49445 [rbsA], Q4V64_52860 [rbsA]) + Q4V64_46035 [rbsC] group (Q4V64_46035 [rbsC], Q4V64_49145 [rbsC], Q4V64_49440 [rbsC], Q4V64_52865 [rbsC]) + Q4V64_05445 [rbsB] group (Q4V64_05445 [rbsB], Q4V64_18120 [rbsB], Q4V64_19150 [rbsB], Q4V64_46040 [rbsB], Q4V64_49135 [rbsB], Q4V64_49435 [rbsB], Q4V64_52870 [rbsB]) (relation type not given).
  Cobalt ion is linked to the complex of cbiQ + Q4V64_21260 [cbiM] + Q4V64_21270 [cbiO] (relation type not given).
  Nickel is linked to the complex of cbiQ + Q4V64_21260 [cbiM] + Q4V64_21270 [cbiO] (relation type not given).
  Biotin is linked to Q4V64_17055 [bioY] (relation type not given).
  D-Fructose is linked to the complex of Q4V64_07305 [frcA] + Q4V64_07300 [frcC] + Q4V64_07295 [frcB] (relation type not given).
  D-Rhamnose is linked to the complex of Q4V64_03700 [rhaT] + Q4V64_03690 [rhaQ] + Q4V64_03695 [rhaP] + rhaS (relation type not given).
  Biotin is linked to the complex of Q4V64_14735 [ecfT] + Q4V64_17055 [bioY] (relation type not given).

## Genes
  Q4V64_17065: ABC transporter substrate-binding protein [K15553]
  Q4V64_40635: aliphatic sulfonate ABC transporter substrate-binding protein [K15553]
  Q4V64_41425: ABC transporter substrate-binding protein [K15553]
  Q4V64_41935: aliphatic sulfonate ABC transporter substrate-binding protein [K15553]
  Q4V64_48220: ABC transporter substrate-binding protein [K15553]
  Q4V64_50100: ABC transporter substrate-binding protein [K15553]
  Q4V64_50110: ABC transporter substrate-binding protein [K15553]
  Q4V64_40625: ABC transporter permease [K15554]
  Q4V64_41430: ABC transporter permease [K15554]
  Q4V64_48230: ABC transporter permease [K15554]
  Q4V64_50120: ABC transporter permease [K15554]
  Q4V64_40630: ABC transporter ATP-binding protein [K15555; EC 7.6.2.14]
  Q4V64_41435: ABC transporter ATP-binding protein [K15555; EC 7.6.2.14]
  Q4V64_48225: ABC transporter ATP-binding protein [K15555; EC 7.6.2.14]
  Q4V64_50115: ABC transporter ATP-binding protein [K15555; EC 7.6.2.14]
  Q4V64_49835: ABC transporter substrate-binding protein [K15598]
  modA (Q4V64_08480): molybdate ABC transporter substrate-binding protein [K02020]
  Q4V64_08485: ABC transporter permease [K02018]
  Q4V64_08490: ABC transporter ATP-binding protein [K02017; EC 7.3.2.5]
  Q4V64_26990: iron ABC transporter substrate-binding protein [K02012]
  Q4V64_43255: iron ABC transporter substrate-binding protein [K02012]
  Q4V64_26995: iron ABC transporter permease [K02011]
  Q4V64_43250: iron ABC transporter permease [K02011]
  Q4V64_27000: ABC transporter ATP-binding protein [K02010; EC 7.2.2.7]
  Q4V64_43245: ABC transporter ATP-binding protein [K02010; EC 7.2.2.7]
  Q4V64_37875: thiamine ABC transporter substrate-binding protein [K02064]
  Q4V64_37880: iron ABC transporter permease [K02063]
  Q4V64_37885: ABC transporter ATP-binding protein [K02062; EC 7.6.2.15]
  Q4V64_37985: spermidine/putrescine ABC transporter substrate-binding protein [K11069]
  Q4V64_38000: ABC transporter permease [K11070]
  Q4V64_37995: ABC transporter permease [K11071]
  Q4V64_37990: ABC transporter ATP-binding protein [K11072; EC 7.6.2.11]
  Q4V64_09925: glycine betaine ABC transporter substrate-binding protein [K02001]
  Q4V64_27110: ABC transporter substrate-binding protein [K02002]
  Q4V64_32100: ABC transporter substrate-binding protein [K02002]
  Q4V64_01225: glycine betaine ABC transporter substrate-binding protein [K02002]
  Q4V64_27120: proline/glycine betaine ABC transporter permease [K02001]
  Q4V64_32095: ABC transporter permease subunit [K02001]
  Q4V64_01230: proline/glycine betaine ABC transporter permease [K02001]
  Q4V64_09935: betaine/proline/choline family ABC transporter ATP-binding protein [K02000; EC 7.6.2.9]
  Q4V64_27115: betaine/proline/choline family ABC transporter ATP-binding protein [K02000; EC 7.6.2.9]
  Q4V64_32090: glycine betaine/L-proline ABC transporter ATP-binding protein [K02000; EC 7.6.2.9]
  Q4V64_01235: betaine/proline/choline family ABC transporter ATP-binding protein [K02000; EC 7.6.2.9]
  Q4V64_19535: glycine betaine ABC transporter substrate-binding protein [K05845]
  Q4V64_40260: ABC transporter substrate-binding protein [K05845]
  Q4V64_19520: ABC transporter permease [K05846]
  Q4V64_19530: ABC transporter permease [K05846]
  Q4V64_40230: ABC transporter permease subunit [K05846]
  Q4V64_40235: ABC transporter permease [K05846]
  Q4V64_19525: betaine/proline/choline family ABC transporter ATP-binding protein [K05847; EC 7.6.2.9]
  Q4V64_40225: ABC transporter ATP-binding protein [K05847; EC 7.6.2.9]
  Q4V64_10540: ABC transporter ATP-binding protein [K10112; EC 7.5.2.-]
  ugpC (Q4V64_18675): sn-glycerol-3-phosphate ABC transporter ATP-binding protein UgpC [K10112; EC 7.5.2.-]
  ugpC (Q4V64_23640): sn-glycerol-3-phosphate ABC transporter ATP-binding protein UgpC [K10112; EC 7.5.2.-]
  Q4V64_13810: extracellular solute-binding protein [K15770]
  Q4V64_13805: sugar ABC transporter permease [K15771]
  Q4V64_13800: ABC transporter permease subunit [K15772]
  Q4V64_08455: extracellular solute-binding protein [K10117]
  Q4V64_19725: extracellular solute-binding protein [K10117]
  Q4V64_22175: extracellular solute-binding protein [K10117]
  Q4V64_33855: extracellular solute-binding protein [K10117]
  Q4V64_38125: extracellular solute-binding protein [K10117]
  Q4V64_39845: ABC transporter substrate-binding protein [K10117]
  Q4V64_08450: sugar ABC transporter permease [K10118]
  Q4V64_19730: sugar ABC transporter permease [K10118]
  Q4V64_22170: sugar ABC transporter permease [K10118]
  Q4V64_33850: sugar ABC transporter permease [K10118]
  Q4V64_38130: sugar ABC transporter permease [K10118]
  Q4V64_39850: sugar ABC transporter permease [K10118]
  Q4V64_08445: carbohydrate ABC transporter permease [K10119]
  Q4V64_19735: carbohydrate ABC transporter permease [K10119]
  Q4V64_22165: carbohydrate ABC transporter permease [K10119]
  Q4V64_38135: carbohydrate ABC transporter permease [K10119]
  Q4V64_39855: carbohydrate ABC transporter permease [K10119]
  Q4V64_03825: sugar ABC transporter substrate-binding protein [K10227]
  Q4V64_11840: sugar ABC transporter substrate-binding protein [K10227]
  Q4V64_03830: sugar ABC transporter permease [K10228]
  Q4V64_11845: sugar ABC transporter permease [K10228]
  Q4V64_03835: carbohydrate ABC transporter permease [K10229]
  Q4V64_11850: carbohydrate ABC transporter permease [K10229]
  Q4V64_19815: ABC transporter substrate-binding protein [K10232]
  Q4V64_19820: sugar ABC transporter permease [K10233]
  Q4V64_19825: carbohydrate ABC transporter permease [K10234]
  Q4V64_02660: extracellular solute-binding protein [K17241]
  Q4V64_02655: sugar ABC transporter permease [K17242]
  Q4V64_02650: carbohydrate ABC transporter permease [K17243]
  Q4V64_11510: extracellular solute-binding protein [K17318]
  Q4V64_38080: extracellular solute-binding protein [K17318]
  Q4V64_39710: extracellular solute-binding protein [K17318]
  Q4V64_11520: ABC transporter permease subunit [K17319]
  Q4V64_38085: ABC transporter permease subunit [K17319]
  Q4V64_39700: ABC transporter permease subunit [K17319]
  Q4V64_11515: carbohydrate ABC transporter permease [K17320]
  Q4V64_38090: carbohydrate ABC transporter permease [K17320]
  Q4V64_39705: carbohydrate ABC transporter permease [K17320]
  Q4V64_18690: ABC transporter substrate-binding protein [K10236]
  Q4V64_52760: ABC transporter substrate-binding protein [K10236]
  Q4V64_01740: extracellular solute-binding protein [K10236]
  Q4V64_18685: sugar ABC transporter permease [K10237]
  Q4V64_52755: sugar ABC transporter permease [K10237]
  Q4V64_18680: carbohydrate ABC transporter permease [K10238]
  Q4V64_52750: carbohydrate ABC transporter permease [K10238]
  Q4V64_27380: carbohydrate ABC transporter substrate-binding protein [K10200]
  ngcE (Q4V64_39745): N-acetylglucosamine/diacetylchitobiose ABC transporter substrate-binding protein [K10200]
  Q4V64_27375: sugar ABC transporter permease [K10201]
  Q4V64_39750: sugar ABC transporter permease [K10201]
  Q4V64_27370: carbohydrate ABC transporter permease [K10202]
  Q4V64_33845: carbohydrate ABC transporter permease [K10202]
  Q4V64_39755: carbohydrate ABC transporter permease [K10202]
  Q4V64_11890: extracellular solute-binding protein [K10240]
  Q4V64_18530: extracellular solute-binding protein [K10240]
  Q4V64_46500: extracellular solute-binding protein [K10240]
  Q4V64_47505: extracellular solute-binding protein [K10240]
  Q4V64_11885: sugar ABC transporter permease [K10241]
  Q4V64_18535: sugar ABC transporter permease [K10241]
  Q4V64_46495: sugar ABC transporter permease [K10241]
  Q4V64_47510: sugar ABC transporter permease [K10241]
  Q4V64_05755: carbohydrate ABC transporter permease [K10242]
  Q4V64_11880: carbohydrate ABC transporter permease [K10242]
  Q4V64_18540: carbohydrate ABC transporter permease [K10242]
  Q4V64_46490: carbohydrate ABC transporter permease [K10242]
  Q4V64_47515: carbohydrate ABC transporter permease [K10242]
  Q4V64_19640: extracellular solute-binding protein [K17329]
  Q4V64_34990: extracellular solute-binding protein [K17329]
  Q4V64_19635: sugar ABC transporter permease [K17330]
  Q4V64_34995: sugar ABC transporter permease [K17330]
  Q4V64_19630: carbohydrate ABC transporter permease [K17331]
  Q4V64_35000: carbohydrate ABC transporter permease [K17331]
  Q4V64_40115: extracellular solute-binding protein [K17244]
  Q4V64_40110: sugar ABC transporter permease [K17245]
  Q4V64_40105: carbohydrate ABC transporter permease [K17246]
  Q4V64_04545: extracellular solute-binding protein [K17234]
  Q4V64_04540: sugar ABC transporter permease [K17235]
  Q4V64_04535: carbohydrate ABC transporter permease [K17236]
  chvE (Q4V64_15290): sugar ABC transporter substrate-binding protein [K10546]
  chvE (Q4V64_21710): sugar ABC transporter substrate-binding protein [K10546]
  gguB (Q4V64_15300): sugar ABC transporter permease [K10547]
  gguA (Q4V64_15295): sugar ABC transporter ATP-binding protein [K10548; EC 7.5.2.-]
  Q4V64_41650: MlaD family protein [K02067]
  Q4V64_41655: MCE family protein [K02067]
  Q4V64_41660: MCE family protein [K02067]
  Q4V64_41665: MCE family protein [K02067]
  Q4V64_41670: MlaD family protein [K02067]
  Q4V64_41675: MCE family protein [K02067]
  Q4V64_41680: ABC transporter permease [K02066]
  Q4V64_41685: ABC transporter permease [K02066]
  Q4V64_06480: BMP family ABC transporter substrate-binding protein [K07335]
  Q4V64_14350: BMP family ABC transporter substrate-binding protein [K07335]
  Q4V64_32690: BMP family ABC transporter substrate-binding protein [K07335]
  Q4V64_32705: BMP family ABC transporter substrate-binding protein [K07335]
  Q4V64_06470: ABC transporter permease [K23535]
  Q4V64_14340: hypothetical protein [K23535]
  Q4V64_32715: ABC transporter permease [K23535]
  Q4V64_06465: ABC transporter permease [K23536]
  Q4V64_14335: ABC transporter permease [K23536]
  Q4V64_32720: ABC transporter permease [K23536]
  Q4V64_06475: ABC transporter ATP-binding protein [K23537]
  Q4V64_14345: ABC transporter ATP-binding protein [K23537]
  Q4V64_32710: ABC transporter ATP-binding protein [K23537]
  Q4V64_42645: extracellular solute-binding protein [K17315]
  Q4V64_42650: sugar ABC transporter permease [K17316]
  Q4V64_42655: carbohydrate ABC transporter permease [K17317]
  Q4V64_05445: sugar ABC transporter substrate-binding protein [K10439]
  Q4V64_18120: substrate-binding domain-containing protein [K10439]
  Q4V64_19150: substrate-binding domain-containing protein [K10439]
  Q4V64_46040: substrate-binding domain-containing protein [K10439]
  Q4V64_49135: substrate-binding domain-containing protein [K10439]
  Q4V64_49435: substrate-binding domain-containing protein [K10439]
  Q4V64_52870: substrate-binding domain-containing protein [K10439]
  Q4V64_46035: ABC transporter permease [K10440]
  Q4V64_49145: ABC transporter permease [K10440]
  Q4V64_49440: ABC transporter permease [K10440]
  Q4V64_52865: ABC transporter permease [K10440]
  Q4V64_18115: sugar ABC transporter ATP-binding protein [K10441; EC 7.5.2.7]
  Q4V64_46030: sugar ABC transporter ATP-binding protein [K10441; EC 7.5.2.7]
  Q4V64_49140: sugar ABC transporter ATP-binding protein [K10441; EC 7.5.2.7]
  Q4V64_49445: sugar ABC transporter ATP-binding protein [K10441; EC 7.5.2.7]
  Q4V64_52860: sugar ABC transporter ATP-binding protein [K10441; EC 7.5.2.7]
  rbsD (Q4V64_18130): D-ribose pyranase [K06726; EC 5.4.99.62]
  Q4V64_21965: substrate-binding domain-containing protein [K10543]
  Q4V64_24615: substrate-binding domain-containing protein [K10543]
  Q4V64_26775: substrate-binding domain-containing protein [K10543]
  Q4V64_27095: substrate-binding domain-containing protein [K10543]
  Q4V64_28255: substrate-binding domain-containing protein [K10543]
  Q4V64_39765: substrate-binding domain-containing protein [K10543]
  Q4V64_49990: substrate-binding domain-containing protein [K10543]
  Q4V64_50000: substrate-binding domain-containing protein [K10543]
  Q4V64_39775: hypothetical protein [K10544]
  Q4V64_49980: hypothetical protein [K10544]
  Q4V64_39770: ATP-binding cassette domain-containing protein [K10545; EC 7.5.2.10]
  Q4V64_49985: ATP-binding cassette domain-containing protein [K10545; EC 7.5.2.10]
  Q4V64_07295: sugar ABC transporter substrate-binding protein [K10552]
  Q4V64_07300: ABC transporter permease [K10553]
  Q4V64_07305: ATP-binding cassette domain-containing protein [K10554]
  rhaS (Q4V64_03685): rhamnose ABC transporter substrate-binding protein [K10559]
  Q4V64_03695: ABC transporter permease [K10560]
  Q4V64_03690: ABC transporter permease [K10561]
  Q4V64_03700: sugar ABC transporter ATP-binding protein [K10562; EC 7.5.2.-]
  pstS (Q4V64_24185): phosphate ABC transporter substrate-binding protein PstS [K02040]
  Q4V64_27915: substrate-binding domain-containing protein [K02040]
  Q4V64_27930: PstS family phosphate ABC transporter substrate-binding protein [K02040]
  pstS (Q4V64_28045): phosphate ABC transporter substrate-binding protein PstS [K02040]
  Q4V64_28615: substrate-binding domain-containing protein [K02040]
  Q4V64_42115: PstS family phosphate ABC transporter substrate-binding protein [K02040]
  pstC (Q4V64_24190): phosphate ABC transporter permease subunit PstC [K02037]
  pstC (Q4V64_27935): phosphate ABC transporter permease subunit PstC [K02037]
  pstC (Q4V64_42120): phosphate ABC transporter permease subunit PstC [K02037]
  pstA (Q4V64_24195): phosphate ABC transporter permease PstA [K02038]
  pstA (Q4V64_27940): phosphate ABC transporter permease PstA [K02038]
  pstA (Q4V64_42125): phosphate ABC transporter permease PstA [K02038]
  pstB (Q4V64_24200): phosphate ABC transporter ATP-binding protein PstB [K02036; EC 7.3.2.1]
  pstB (Q4V64_27945): phosphate ABC transporter ATP-binding protein PstB [K02036; EC 7.3.2.1]
  pstB (Q4V64_42130): phosphate ABC transporter ATP-binding protein PstB [K02036; EC 7.3.2.1]
  Q4V64_35875: transporter substrate-binding domain-containing protein [K10001]
  Q4V64_38620: glutamate ABC transporter substrate-binding protein [K10005]
  Q4V64_38615: amino acid ABC transporter permease [K10006]
  Q4V64_38610: amino acid ABC transporter permease [K10007]
  Q4V64_38625: amino acid ABC transporter ATP-binding protein [K10008; EC 7.4.2.1]
  Q4V64_49560: amino acid ABC transporter ATP-binding protein [K23060; EC 7.4.2.1]
  Q4V64_07935: branched-chain amino acid ABC transporter substrate-binding protein [K01999]
  Q4V64_12575: branched-chain amino acid ABC transporter substrate-binding protein [K01999]
  Q4V64_22880: ABC transporter substrate-binding protein [K01999]
  Q4V64_23625: ABC transporter substrate-binding protein [K01999]
  Q4V64_52940: ABC transporter substrate-binding protein [K01999]
  Q4V64_12580: branched-chain amino acid ABC transporter permease [K01997]
  Q4V64_23605: branched-chain amino acid ABC transporter permease [K01997]
  Q4V64_12585: hypothetical protein [K01998]
  Q4V64_23610: branched-chain amino acid ABC transporter permease [K01998]
  Q4V64_12590: ABC transporter ATP-binding protein [K01995]
  Q4V64_23615: ABC transporter ATP-binding protein [K01995]
  Q4V64_51375: ATP-binding cassette domain-containing protein [K01995]
  Q4V64_10850: ATP-binding cassette domain-containing protein [K01996]
  Q4V64_12595: ABC transporter ATP-binding protein [K01996]
  Q4V64_23620: ABC transporter ATP-binding protein [K01996]
  Q4V64_51380: ABC transporter ATP-binding protein [K01996]
  Q4V64_09550: MetQ/NlpA family ABC transporter substrate-binding protein [K02073]
  Q4V64_09555: methionine ABC transporter permease [K02072]
  Q4V64_09560: ATP-binding cassette domain-containing protein [K02071]
  Q4V64_18010: substrate-binding domain-containing protein [K11959]
  Q4V64_18030: substrate-binding domain-containing protein [K11959]
  urtA (Q4V64_51840): urea ABC transporter substrate-binding protein [K11959]
  Q4V64_51850: substrate-binding domain-containing protein [K11959]
  Q4V64_01550: substrate-binding domain-containing protein [K11959]
  urtB (Q4V64_51835): urea ABC transporter permease subunit UrtB [K11960]
  urtC (Q4V64_51830): urea ABC transporter permease subunit UrtC [K11961]
  urtD (Q4V64_51825): urea ABC transporter ATP-binding protein UrtD [K11962]
  urtE (Q4V64_51820): urea ABC transporter ATP-binding subunit UrtE [K11963]
  Q4V64_34370: ABC transporter substrate-binding protein [K15580]
  Q4V64_34375: ABC transporter permease [K15581]
  Q4V64_34380: ABC transporter permease [K15582]
  Q4V64_34385: ABC transporter ATP-binding protein [K15583]
  Q4V64_34390: dipeptide ABC transporter ATP-binding protein [K10823]
  Q4V64_18430: ABC transporter substrate-binding protein [K25287]
  Q4V64_33080: hypothetical protein [K25286]
  Q4V64_48325: iron-siderophore ABC transporter substrate-binding protein [K25286]
  Q4V64_52650: iron-siderophore ABC transporter substrate-binding protein [K25286]
  Q4V64_11020: iron chelate uptake ABC transporter family permease subunit [K23186]
  Q4V64_48320: iron ABC transporter permease [K23186]
  Q4V64_52635: iron ABC transporter permease [K23186]
  Q4V64_11015: iron chelate uptake ABC transporter family permease subunit [K23187]
  Q4V64_48315: iron chelate uptake ABC transporter family permease subunit [K23187]
  Q4V64_52640: iron chelate uptake ABC transporter family permease subunit [K23187]
  Q4V64_11010: ABC transporter ATP-binding protein [K23188; EC 7.2.2.17, 7.2.2.-]
  Q4V64_52645: ABC transporter ATP-binding protein [K23188; EC 7.2.2.17, 7.2.2.-]
  Q4V64_16170: zinc ABC transporter substrate-binding protein [K09815]
  Q4V64_16180: metal ABC transporter permease [K09816]
  Q4V64_16175: metal ABC transporter ATP-binding protein [K09817; EC 7.2.2.20]
  Q4V64_43950: metal ABC transporter ATP-binding protein [K11710; EC 7.2.2.5]
  Q4V64_21260: energy-coupling factor ABC transporter permease [K02007]
  cbiQ (Q4V64_21265): cobalt ECF transporter T component CbiQ [K02008]
  Q4V64_21270: ABC transporter ATP-binding protein [K02006]
  Q4V64_17055: biotin transporter BioY [K03523]
  Q4V64_14735: CbiQ family ECF transporter T component [K16785]
  Q4V64_19930: ABC transporter permease [K09692]
  Q4V64_47090: ABC transporter permease [K09692]
  Q4V64_19935: ABC transporter ATP-binding protein [K09693; EC 7.5.2.4]
  Q4V64_47095: ABC transporter ATP-binding protein [K09693; EC 7.5.2.4]
  Q4V64_13885: ABC transporter permease [K18233]
  Q4V64_31395: ABC transporter permease [K18233]
  Q4V64_13890: ATP-binding cassette domain-containing protein [K18232]
  Q4V64_31390: ATP-binding cassette domain-containing protein [K18232]
  ftsX (Q4V64_19765): permease-like cell division protein FtsX [K09811]
  ftsE (Q4V64_19770): cell division ATP-binding protein FtsE [K09812]
  Q4V64_43965: ABC transporter ATP-binding protein [K14698; EC 7.-.-.-]
  Q4V64_43970: ABC transporter ATP-binding protein [K14699; EC 7.-.-.-]
  Q4V64_15870: ABC transporter ATP-binding protein [K18887]
  Q4V64_15875: ABC transporter ATP-binding protein [K18888]
  cydD (Q4V64_25595): thiol reductant ABC exporter subunit CydD [K16014]
  Q4V64_42440: ABC-F family ATP-binding cassette domain-containing protein [K18230]
  Q4V64_45750: ATP-binding cassette domain-containing protein [K18230]
  Q4V64_52515: ABC-F family ATP-binding cassette domain-containing protein [K18230]

This pathway is ABC transporters - Streptomyces sp. NL15-2K.
KEGG pathway kbu02010
Class: Environmental Information Processing > Membrane transport

The ATP-binding cassette (ABC) transporters form one of the largest known protein families, and are widespread in bacteria, archaea, and eukaryotes. They couple ATP hydrolysis to active transport of a wide variety of substrates such as ions, sugars, lipids, sterols, peptides, proteins, and drugs. The structure of a prokaryotic ABC transporter usually consists of three components; typically two integral membrane proteins each having six transmembrane segments, two peripheral proteins that bind and hydrolyze ATP, and a periplasmic (or lipoprotein) substrate-binding protein. Many of the genes for the three components form operons as in fact observed in many bacterial and archaeal genomes. On the other hand, in a typical eukaryotic ABC transporter, the membrane spanning protein and the ATP-binding protein are fused, forming a multi-domain protein with the membrane-spanning domain (MSD) and the nucleotide-binding domain (NBD).
